Pathway: Carbapenem biosynthesis - Arenibacter antarcticus
KEGG pathway aanr00332
Organism: Arenibacter antarcticus (Prokaryotes > Bacteria > Bacteroidota > Arenibacter)
Projected from a reference pathway through KEGG orthologs, so not all of it need apply to this organism.
Only part of this genome's gene assignments is listed here.
Class: Metabolism > Biosynthesis of other secondary metabolites

Carbapenems are broad-spectrum beta-lactam antibiotics, which are often considered as the antibiotics of last resort. A naturally occurring carbapenem, thienamycin, was first discovered in Streptomyces cattleya. This diagram shows how a simple carbapenem, carbapenem-3-carboxylate, is synthesized from malonyl-CoA and pyrroline-5-carboxylate. For structurally complex carbapenems, such as thienamycin, olivanic acid, epi-thienamycin and carbapenems of the OA-6129 group, uncertainty remains about the mechanism and timing for the inversion of the C-5 carbapenam bridgehead, the desaturation of the C-2/C-3 bond and the attachment of the C-2 and C-6 side chains.

Reactions:
* L-Glutamate => L-Glutamyl 5-phosphate. ATP + L-Glutamate <=> ADP + L-Glutamyl 5-phosphate (R00239, EC 2.7.2.11). Catalysed by glutamate 5-kinase: proB_1 (KCTC52924_00791), proB_2 (KCTC52924_01759).
* L-Glutamyl 5-phosphate => L-Glutamate 5-semialdehyde. L-Glutamate 5-semialdehyde + Orthophosphate + NADP+ <=> L-Glutamyl 5-phosphate + NADPH + H+ (R03313, EC 1.2.1.41). Catalysed by glutamate-5-semialdehyde dehydrogenase: proA (KCTC52924_00790).
